Polypeptide chain elongation in Malaciobacter pacificus

Class: Protein biosynthesis. Proteins placed by automatic annotation (unreviewed entries).

Other members. Genes: efp (APAC_0309, A0A5C2H3I3)
